Methylglyoxal degradation in Bursaphelenchus xylophilus

Class: Secondary metabolite metabolism. Proteins placed by automatic annotation (unreviewed entries).

Other members. Genes: BXYJ_LOCUS3107 (A0A1I7SEP4)
